Pathway: Fatty acid degradation - Rissa tridactyla (black-legged kittiwake)
KEGG pathway rtd00071
Organism: Rissa tridactyla (black-legged kittiwake) (Eukaryotes > Animals > Birds > other Neoaves)
Derived from the reference map by orthology, which does not show that the pathway is active here.
Class: Metabolism > Lipid metabolism

beta-Oxidation (module M00087, complete in this genome):
(1) Palmitoyl-CoA => trans-Hexadec-2-enoyl-CoA. Palmitoyl-CoA + FAD <=> trans-Hexadec-2-enoyl-CoA + FADH2 (R01279, EC 1.3.3.6, 1.3.8.7, 1.3.8.8). Catalysed by acyl-CoA oxidase: ACOX3 (128910030), ACOX1 (128917791); acyl-CoA dehydrogenase: 128903489, ACADM (128913374), 128918590; long-chain-acyl-CoA dehydrogenase: ACADL (128912904).
(2) trans-Hexadec-2-enoyl-CoA <=> (S)-3-Hydroxyhexadecanoyl-CoA. (S)-3-Hydroxyhexadecanoyl-CoA <=> trans-Hexadec-2-enoyl-CoA + H2O (R04738, EC 4.2.1.17). Catalysed by enoyl-CoA hydratase: ECHS1 (128910994); enoyl-CoA hydratase / 3-hydroxyacyl-CoA dehydrogenase / 3,2-trans-enoyl-CoA isomerase: EHHADH (128911683); enoyl-CoA hydratase / long-chain 3-hydroxyacyl-CoA dehydrogenase: HADHA (128906713).
(3) (S)-3-Hydroxyhexadecanoyl-CoA <=> 3-Oxopalmitoyl-CoA. (S)-3-Hydroxyhexadecanoyl-CoA + NAD+ <=> 3-Oxopalmitoyl-CoA + NADH + H+ (R04737, EC 1.1.1.211, 1.1.1.35). Catalysed by 3-hydroxyacyl-CoA dehydrogenase: HADH (128910492); enoyl-CoA hydratase / 3-hydroxyacyl-CoA dehydrogenase / 3,2-trans-enoyl-CoA isomerase: EHHADH; enoyl-CoA hydratase / long-chain 3-hydroxyacyl-CoA dehydrogenase: HADHA.
(4) 3-Oxopalmitoyl-CoA <=> Tetradecanoyl-CoA + Acetyl-CoA. Tetradecanoyl-CoA + Acetyl-CoA <=> CoA + 3-Oxopalmitoyl-CoA (R03991, EC 2.3.1.16). Catalysed by acetyl-CoA acyltransferase 2: 128902111, 128902953; acetyl-CoA acyltransferase: HADHB (128906714); acetyl-CoA acyltransferase 1: ACAA1 (128905634).
(5) Tetradecanoyl-CoA => trans-Tetradec-2-enoyl-CoA. Tetradecanoyl-CoA + FAD <=> trans-Tetradec-2-enoyl-CoA + FADH2 (R03990, EC 1.3.3.6, 1.3.8.7, 1.3.8.8). Catalysed by acyl-CoA oxidase: ACOX3, ACOX1; acyl-CoA dehydrogenase: 128903489, ACADM, 128918590; long-chain-acyl-CoA dehydrogenase: ACADL.
(6) trans-Tetradec-2-enoyl-CoA <=> (S)-3-Hydroxytetradecanoyl-CoA. (S)-3-Hydroxytetradecanoyl-CoA <=> trans-Tetradec-2-enoyl-CoA + H2O (R04740, EC 4.2.1.17). Catalysed by enoyl-CoA hydratase: ECHS1; enoyl-CoA hydratase / 3-hydroxyacyl-CoA dehydrogenase / 3,2-trans-enoyl-CoA isomerase: EHHADH; enoyl-CoA hydratase / long-chain 3-hydroxyacyl-CoA dehydrogenase: HADHA.
(7) (S)-3-Hydroxytetradecanoyl-CoA <=> 3-Oxotetradecanoyl-CoA. (S)-3-Hydroxytetradecanoyl-CoA + NAD+ <=> 3-Oxotetradecanoyl-CoA + NADH (R04739, EC 1.1.1.211, 1.1.1.35). Catalysed by 3-hydroxyacyl-CoA dehydrogenase: HADH; enoyl-CoA hydratase / 3-hydroxyacyl-CoA dehydrogenase / 3,2-trans-enoyl-CoA isomerase: EHHADH; enoyl-CoA hydratase / long-chain 3-hydroxyacyl-CoA dehydrogenase: HADHA.
(8) 3-Oxotetradecanoyl-CoA <=> Lauroyl-CoA + Acetyl-CoA. Lauroyl-CoA + Acetyl-CoA <=> CoA + 3-Oxotetradecanoyl-CoA (R03858, EC 2.3.1.16). Catalysed by acetyl-CoA acyltransferase 2: 128902111, 128902953; acetyl-CoA acyltransferase: HADHB; acetyl-CoA acyltransferase 1: ACAA1.
(9) Lauroyl-CoA => 2-trans-Dodecenoyl-CoA. Lauroyl-CoA + FAD <=> 2-trans-Dodecenoyl-CoA + FADH2 (R03857, EC 1.3.3.6, 1.3.8.7, 1.3.8.8). Catalysed by acyl-CoA oxidase: ACOX3, ACOX1; acyl-CoA dehydrogenase: 128903489, ACADM, 128918590; long-chain-acyl-CoA dehydrogenase: ACADL.
(10) 2-trans-Dodecenoyl-CoA <=> (S)-3-Hydroxydodecanoyl-CoA. (S)-3-Hydroxydodecanoyl-CoA <=> 2-trans-Dodecenoyl-CoA + H2O (R04170, EC 4.2.1.17). Catalysed by enoyl-CoA hydratase: ECHS1; enoyl-CoA hydratase / 3-hydroxyacyl-CoA dehydrogenase / 3,2-trans-enoyl-CoA isomerase: EHHADH; enoyl-CoA hydratase / long-chain 3-hydroxyacyl-CoA dehydrogenase: HADHA.
(11) (S)-3-Hydroxydodecanoyl-CoA <=> 3-Oxododecanoyl-CoA. (S)-3-Hydroxydodecanoyl-CoA + NAD+ <=> 3-Oxododecanoyl-CoA + NADH + H+ (R04741, EC 1.1.1.211, 1.1.1.35). Catalysed by 3-hydroxyacyl-CoA dehydrogenase: HADH; enoyl-CoA hydratase / 3-hydroxyacyl-CoA dehydrogenase / 3,2-trans-enoyl-CoA isomerase: EHHADH; enoyl-CoA hydratase / long-chain 3-hydroxyacyl-CoA dehydrogenase: HADHA.
(12) 3-Oxododecanoyl-CoA <=> Decanoyl-CoA + Acetyl-CoA. Decanoyl-CoA + Acetyl-CoA <=> CoA + 3-Oxododecanoyl-CoA (R04742, EC 2.3.1.16). Catalysed by acetyl-CoA acyltransferase 2: 128902111, 128902953; acetyl-CoA acyltransferase: HADHB; acetyl-CoA acyltransferase 1: ACAA1.
(13) Decanoyl-CoA => trans-Dec-2-enoyl-CoA. Decanoyl-CoA + FAD <=> trans-Dec-2-enoyl-CoA + FADH2 (R04754, EC 1.3.3.6, 1.3.8.7, 1.3.8.8). Catalysed by acyl-CoA oxidase: ACOX3, ACOX1; acyl-CoA dehydrogenase: 128903489, ACADM, 128918590; long-chain-acyl-CoA dehydrogenase: ACADL.
(14) trans-Dec-2-enoyl-CoA <=> (S)-Hydroxydecanoyl-CoA. (S)-Hydroxydecanoyl-CoA <=> trans-Dec-2-enoyl-CoA + H2O (R04744, EC 4.2.1.17). Catalysed by enoyl-CoA hydratase: ECHS1; enoyl-CoA hydratase / 3-hydroxyacyl-CoA dehydrogenase / 3,2-trans-enoyl-CoA isomerase: EHHADH; enoyl-CoA hydratase / long-chain 3-hydroxyacyl-CoA dehydrogenase: HADHA.
(15) (S)-Hydroxydecanoyl-CoA <=> 3-Oxodecanoyl-CoA. (S)-Hydroxydecanoyl-CoA + NAD+ <=> 3-Oxodecanoyl-CoA + NADH + H+ (R04743, EC 1.1.1.211, 1.1.1.35). Catalysed by 3-hydroxyacyl-CoA dehydrogenase: HADH; enoyl-CoA hydratase / 3-hydroxyacyl-CoA dehydrogenase / 3,2-trans-enoyl-CoA isomerase: EHHADH; enoyl-CoA hydratase / long-chain 3-hydroxyacyl-CoA dehydrogenase: HADHA.
(16) 3-Oxodecanoyl-CoA <=> Octanoyl-CoA + Acetyl-CoA. Octanoyl-CoA + Acetyl-CoA <=> CoA + 3-Oxodecanoyl-CoA (R03778, EC 2.3.1.16). Catalysed by acetyl-CoA acyltransferase 2: 128902111, 128902953; acetyl-CoA acyltransferase: HADHB; acetyl-CoA acyltransferase 1: ACAA1.
(17) Octanoyl-CoA => trans-Oct-2-enoyl-CoA. Octanoyl-CoA + FAD <=> trans-Oct-2-enoyl-CoA + FADH2 (R03777, EC 1.3.3.6, 1.3.8.7, 1.3.8.8). Catalysed by acyl-CoA oxidase: ACOX3, ACOX1; acyl-CoA dehydrogenase: 128903489, ACADM, 128918590; long-chain-acyl-CoA dehydrogenase: ACADL.
(18) trans-Oct-2-enoyl-CoA <=> (S)-3-Hydroxyoctanoyl-CoA. (S)-3-Hydroxyoctanoyl-CoA <=> trans-Oct-2-enoyl-CoA + H2O (R04746, EC 4.2.1.17). Catalysed by enoyl-CoA hydratase: ECHS1; enoyl-CoA hydratase / 3-hydroxyacyl-CoA dehydrogenase / 3,2-trans-enoyl-CoA isomerase: EHHADH; enoyl-CoA hydratase / long-chain 3-hydroxyacyl-CoA dehydrogenase: HADHA.
(19) (S)-3-Hydroxyoctanoyl-CoA <=> 3-Oxooctanoyl-CoA. (S)-3-Hydroxyoctanoyl-CoA + NAD+ <=> 3-Oxooctanoyl-CoA + NADH + H+ (R04745, EC 1.1.1.211, 1.1.1.35). Catalysed by 3-hydroxyacyl-CoA dehydrogenase: HADH; enoyl-CoA hydratase / 3-hydroxyacyl-CoA dehydrogenase / 3,2-trans-enoyl-CoA isomerase: EHHADH; enoyl-CoA hydratase / long-chain 3-hydroxyacyl-CoA dehydrogenase: HADHA.
(20) 3-Oxooctanoyl-CoA <=> Hexanoyl-CoA + Acetyl-CoA. Hexanoyl-CoA + Acetyl-CoA <=> CoA + 3-Oxooctanoyl-CoA (R04747, EC 2.3.1.16). Catalysed by acetyl-CoA acyltransferase 2: 128902111, 128902953; acetyl-CoA acyltransferase: HADHB; acetyl-CoA acyltransferase 1: ACAA1.
(21) Hexanoyl-CoA => trans-Hex-2-enoyl-CoA. Hexanoyl-CoA + FAD <=> trans-Hex-2-enoyl-CoA + FADH2 (R04751, EC 1.3.3.6, 1.3.8.1, 1.3.8.5, 1.3.8.7, 1.3.8.8). Catalysed by acyl-CoA oxidase: ACOX3, ACOX1; butyryl-CoA dehydrogenase: ACADS (128917300); acyl-CoA dehydrogenase: 128903489, ACADM, 128918590; long-chain-acyl-CoA dehydrogenase: ACADL; short-chain 2-methylacyl-CoA dehydrogenase: ACADSB (128911263).
(22) trans-Hex-2-enoyl-CoA <=> (S)-Hydroxyhexanoyl-CoA. (S)-Hydroxyhexanoyl-CoA <=> trans-Hex-2-enoyl-CoA + H2O (R04749, EC 4.2.1.17). Catalysed by enoyl-CoA hydratase: ECHS1; enoyl-CoA hydratase / 3-hydroxyacyl-CoA dehydrogenase / 3,2-trans-enoyl-CoA isomerase: EHHADH; enoyl-CoA hydratase / long-chain 3-hydroxyacyl-CoA dehydrogenase: HADHA.
(23) (S)-Hydroxyhexanoyl-CoA <=> 3-Oxohexanoyl-CoA. (S)-Hydroxyhexanoyl-CoA + NAD+ <=> 3-Oxohexanoyl-CoA + NADH + H+ (R04748, EC 1.1.1.211, 1.1.1.35). Catalysed by 3-hydroxyacyl-CoA dehydrogenase: HADH; enoyl-CoA hydratase / 3-hydroxyacyl-CoA dehydrogenase / 3,2-trans-enoyl-CoA isomerase: EHHADH; enoyl-CoA hydratase / long-chain 3-hydroxyacyl-CoA dehydrogenase: HADHA.
(24) 3-Oxohexanoyl-CoA <=> Butanoyl-CoA + Acetyl-CoA. Acetyl-CoA + Butanoyl-CoA <=> CoA + 3-Oxohexanoyl-CoA (R01177, EC 2.3.1.16, 2.3.1.9). Catalysed by acetyl-CoA C-acetyltransferase: ACAT2 (128907066), ACAT1 (128907187); acetyl-CoA acyltransferase 2: 128902111, 128902953; acetyl-CoA acyltransferase: HADHB; acetyl-CoA acyltransferase 1: ACAA1.
(25) Butanoyl-CoA => Crotonoyl-CoA. Butanoyl-CoA + FAD <=> FADH2 + Crotonoyl-CoA (R01175, EC 1.3.3.6, 1.3.8.1, 1.3.8.7). Catalysed by acyl-CoA oxidase: ACOX3, ACOX1; butyryl-CoA dehydrogenase: ACADS; acyl-CoA dehydrogenase: 128903489, ACADM, 128918590; short-chain 2-methylacyl-CoA dehydrogenase: ACADSB.
(26) Crotonoyl-CoA <=> (S)-3-Hydroxybutanoyl-CoA. (S)-3-Hydroxybutanoyl-CoA <=> Crotonoyl-CoA + H2O (R03026, EC 4.2.1.17). Catalysed by enoyl-CoA hydratase: ECHS1; enoyl-CoA hydratase / 3-hydroxyacyl-CoA dehydrogenase / 3,2-trans-enoyl-CoA isomerase: EHHADH; enoyl-CoA hydratase / long-chain 3-hydroxyacyl-CoA dehydrogenase: HADHA.
(27) (S)-3-Hydroxybutanoyl-CoA <=> Acetoacetyl-CoA. (S)-3-Hydroxybutanoyl-CoA + NAD+ <=> Acetoacetyl-CoA + NADH + H+ (R01975, EC 1.1.1.35). Catalysed by 3-hydroxyacyl-CoA dehydrogenase: HADH; enoyl-CoA hydratase / 3-hydroxyacyl-CoA dehydrogenase / 3,2-trans-enoyl-CoA isomerase: EHHADH.
(28) Acetoacetyl-CoA <=> Acetyl-CoA. 2 Acetyl-CoA <=> CoA + Acetoacetyl-CoA (R00238, EC 2.3.1.16, 2.3.1.9). Catalysed by acetyl-CoA C-acetyltransferase: ACAT2, ACAT1; acetyl-CoA acyltransferase 2: 128902111, 128902953; acetyl-CoA acyltransferase: HADHB; acetyl-CoA acyltransferase 1: ACAA1.

Further reactions:
* Hexadecanoic acid <=> Palmitoyl-CoA. ATP + Hexadecanoic acid + CoA <=> AMP + Palmitoyl-CoA + Diphosphate (R01280, EC 6.2.1.3). Catalysed by long-chain-fatty-acid---CoA ligase: ACSL1 (128909765), ACSL5 (128910925), ACSL3 (128911945), ACSL4 (128914931), ACSL6 (128916050); long-chain-fatty-acid---CoA ligase: ACSBG2 (128900529), ACSBG1 (128914452).
* L-Palmitoylcarnitine => Palmitoyl-CoA. Palmitoyl-CoA + L-Carnitine <=> CoA + L-Palmitoylcarnitine (R01923, EC 2.3.1.21). Catalysed by carnitine O-palmitoyltransferase 1, liver isoform: CPT1A (128908416); carnitine O-palmitoyltransferase 2: CPT2 (128913546); carnitine O-palmitoyltransferase 1, muscle isoform: CPT1B (128909050).
* Glutaryl-CoA => Crotonoyl-CoA. Glutaryl-CoA + FAD <=> FADH2 + Crotonoyl-CoA + CO2 (R02487, EC 1.3.8.6). Catalysed by glutaryl-CoA dehydrogenase: GCDH (128901450).
* cis,cis-3,6-Dodecadienoyl-CoA <=> trans,cis-Lauro-2,6-dienoyl-CoA (R04756, EC 5.3.3.8). Catalysed by enoyl-CoA hydratase / 3-hydroxyacyl-CoA dehydrogenase / 3,2-trans-enoyl-CoA isomerase: EHHADH; Delta3-Delta2-enoyl-CoA isomerase: ECI1 (128914139); Delta3-Delta2-enoyl-CoA isomerase: ECI2 (128905418).
* Primary alcohol <=> Aldehyde. Primary alcohol + NAD+ <=> Aldehyde + NADH + H+ (R00623, EC 1.1.1.1). Catalysed by S-(hydroxymethyl)glutathione dehydrogenase / alcohol dehydrogenase: 128910001; alcohol dehydrogenase 1/7: 128909877, 128910002.
* Aldehyde <=> Fatty acid. Aldehyde + NAD+ + H2O <=> Fatty acid + NADH + H+ (R00631, EC 1.2.1.3). Catalysed by aldehyde dehydrogenase (NAD+): 128912364, 128912365, ALDH2 (128916890); aldehyde dehydrogenase family 9 member A1: ALDH9A1 (128913600); aldehyde dehydrogenase family 7 member A1: ALDH7A1 (128902774).
* Fatty acid => omega-Hydroxy fatty acid. Fatty acid + Oxygen + [Reduced NADPH---hemoprotein reductase] <=> omega-Hydroxy fatty acid + [Oxidized NADPH---hemoprotein reductase] + H2O (R01348, EC 1.14.14.80). Catalysed by long-chain fatty acid omega-monooxygenase: 128910490.

Modules complete in this genome:
* beta-Oxidation, acyl-CoA synthesis (M00086)
* beta-Oxidation (M00087)
